Glycerol degradation via glycerol kinase pathway in Rhodococcus tukisamuensis

Class: Polyol metabolism. Proteins placed by automatic annotation (unreviewed entries).

Sub-pathway: sn-glycerol 3-phosphate from glycerol
Step 1 of 1: glycerol kinase (EC 2.7.1.30). Genes: glpK (SAMN05444580_10775, A0A1G6YA84)
  glycerol + ATP = sn-glycerol 3-phosphate + ADP + H(+) [RHEA:21644]
